Tyrosine metabolism - Caldicellulosiruptor changbaiensis
KEGG pathway ccha00350
Organism: Caldicellulosiruptor changbaiensis (Prokaryotes > Bacteria > other Bacillota > Caldicellulosiruptor)
Derived from the reference map by orthology, which does not show that the pathway is active here.
Class: Metabolism > Amino acid metabolism

Reactions:
- L-Tyrosine <=> 3-(4-Hydroxyphenyl)pyruvate. L-Tyrosine + 2-Oxoglutarate <=> 3-(4-Hydroxyphenyl)pyruvate + L-Glutamate (R00734, EC 2.6.1.1, 2.6.1.9). Catalysed by aspartate aminotransferase: ELD05_08545; histidinol-phosphate aminotransferase: ELD05_04170, hisC (ELD05_06030).
- 3,4-Dihydroxyphenylethyleneglycol <=> 3,4-Dihydroxymandelaldehyde. 3,4-Dihydroxyphenylethyleneglycol + NAD+ <=> 3,4-Dihydroxymandelaldehyde + NADH + H+ (R04880, EC 1.1.1.1). Catalysed by alcohol dehydrogenase: ELD05_11330; alcohol dehydrogenase: ELD05_01885.
